AMP biosynthesis via de novo pathway in Balaenoptera musculus

Class: Purine metabolism. Proteins placed by automatic annotation (unreviewed entries).

Sub-pathway: AMP from IMP
Step 1 of 2: adenylosuccinate synthase (EC 6.3.4.4). Genes: ADSS1 (A0A8B8WRC5), ADSS2 (A0A8B8YLC2)
  IMP + L-aspartate + GTP = N(6)-(1,2-dicarboxyethyl)-AMP + GDP + phosphate + 2 H(+) [RHEA:15753]
Step 2 of 2: adenylosuccinate lyase (EC 4.3.2.2). Genes: ADSL (A0A8B8YJQ9)
  N(6)-(1,2-dicarboxyethyl)-AMP = fumarate + AMP [RHEA:16853]
  (2S)-2-[5-amino-1-(5-phospho-beta-D-ribosyl)imidazole-4-carboxamido]succinate = 5-amino-1-(5-phospho-beta-D-ribosyl)imidazole-4-carboxamide + fumarate [RHEA:23920]
